Heme A biosynthesis in Pseudovibrio exalbescens

Class: Porphyrin-containing compound metabolism. Proteins placed by automatic annotation (unreviewed entries).

Sub-pathway: heme A from heme O
Step 1 of 1: heme a synthase (EC 1.17.99.9). Genes: ctaA (A3843_13510, A0A1U7JG19)
  Fe(II)-heme o + 2 A + H2O = Fe(II)-heme a + 2 AH2 [RHEA:63388]
